A KEGG organism pathway
Organism: Dietzia timorensis (Prokaryotes > Bacteria > Actinomycetota > Dietzia)
Derived from the reference map by orthology, which does not show that the pathway is active here.

[Reaction sequence 1]
1) alpha-D-Glucose => alpha-D-Glucose 6-phosphate. Polyphosphate + alpha-D-Glucose <=> Polyphosphate + alpha-D-Glucose 6-phosphate (R02189, EC 2.7.1.63). Catalysed by polyphosphate glucokinase: BJL86_1556.
2) alpha-D-Glucose 6-phosphate <=> D-Fructose 6-phosphate (R13199, EC 5.3.1.9). Catalysed by glucose-6-phosphate isomerase: BJL86_2310.
3) D-Fructose 6-phosphate => D-Fructose 1,6-bisphosphate. ATP + D-Fructose 6-phosphate <=> ADP + D-Fructose 1,6-bisphosphate (R00756, EC 2.7.1.11). Catalysed by ATP-dependent phosphofructokinase / diphosphate-dependent phosphofructokinase: BJL86_1955.
4) D-Fructose 1,6-bisphosphate <=> Glycerone phosphate + D-Glyceraldehyde 3-phosphate (R01068, EC 4.1.2.13). Catalysed by fructose-bisphosphate aldolase, class II: BJL86_2887.
5) Glycerone phosphate <=> D-Glyceraldehyde 3-phosphate. D-Glyceraldehyde 3-phosphate <=> Glycerone phosphate (R01015, EC 5.3.1.1). Catalysed by triosephosphate isomerase (TIM): BJL86_1700.
6) D-Glyceraldehyde 3-phosphate <=> 3-Phospho-D-glyceroyl phosphate. D-Glyceraldehyde 3-phosphate + Orthophosphate + NAD+ <=> 3-Phospho-D-glyceroyl phosphate + NADH + H+ (R01061, EC 1.2.1.12). Catalysed by glyceraldehyde 3-phosphate dehydrogenase (phosphorylating): BJL86_1702.
7) 3-Phospho-D-glyceroyl phosphate <=> 3-Phospho-D-glycerate. ATP + 3-Phospho-D-glycerate <=> ADP + 3-Phospho-D-glyceroyl phosphate (R01512, EC 2.7.2.3). Catalysed by phosphoglycerate kinase: BJL86_1701.
8) 3-Phospho-D-glycerate <=> 2-Phospho-D-glycerate. 2-Phospho-D-glycerate <=> 3-Phospho-D-glycerate (R01518, EC 5.4.2.11). Catalysed by 2,3-bisphosphoglycerate-dependent phosphoglycerate mutase: BJL86_2689.
9) 2-Phospho-D-glycerate <=> Phosphoenolpyruvate. 2-Phospho-D-glycerate <=> Phosphoenolpyruvate + H2O (R00658, EC 4.2.1.11). Catalysed by enolase 1/2/3: BJL86_2173.
10) Phosphoenolpyruvate => Pyruvate. ATP + Pyruvate <=> ADP + Phosphoenolpyruvate (R00200, EC 2.7.1.40). Catalysed by pyruvate kinase: BJL86_1442.

[Reaction sequence 2]
1) Oxaloacetate => Phosphoenolpyruvate. GTP + Oxaloacetate <=> GDP + Phosphoenolpyruvate + CO2 (R00431, EC 4.1.1.32). Catalysed by phosphoenolpyruvate carboxykinase (GTP): BJL86_3165. Alternatively: ITP + Oxaloacetate <=> IDP + Phosphoenolpyruvate + CO2 (R00726, EC 4.1.1.32). Catalysed by phosphoenolpyruvate carboxykinase (GTP): BJL86_3165.
2) Phosphoenolpyruvate <=> 2-Phospho-D-glycerate. Reaction R00658 (BJL86_2173), as in step 9 of reaction sequence 1.
3) 2-Phospho-D-glycerate <=> 3-Phospho-D-glycerate. Reaction R01518 (BJL86_2689), as in step 8 of reaction sequence 1.
4) 3-Phospho-D-glycerate <=> 3-Phospho-D-glyceroyl phosphate. Reaction R01512 (BJL86_1701), as in step 7 of reaction sequence 1.
5) 3-Phospho-D-glyceroyl phosphate <=> D-Glyceraldehyde 3-phosphate. Reaction R01061 (BJL86_1702), as in step 6 of reaction sequence 1.
6) D-Glyceraldehyde 3-phosphate <=> Glycerone phosphate. Reaction R01015 (BJL86_1700), as in step 5 of reaction sequence 1.
7) Glycerone phosphate + D-Glyceraldehyde 3-phosphate <=> D-Fructose 1,6-bisphosphate. Reaction R01068 (BJL86_2887), as in step 4 of reaction sequence 1.
8) D-Fructose 1,6-bisphosphate => D-Fructose 6-phosphate. D-Fructose 1,6-bisphosphate + H2O <=> D-Fructose 6-phosphate + Orthophosphate (R00762, EC 3.1.3.11). Catalysed by fructose-1,6-bisphosphatase II: BJL86_2100.

[Reaction sequence 3]
1) Pyruvate + Thiamin diphosphate => 2-(alpha-Hydroxyethyl)thiamine diphosphate. Pyruvate + Thiamin diphosphate <=> 2-(alpha-Hydroxyethyl)thiamine diphosphate + CO2 (R00014, EC 1.2.4.1). Catalysed by pyruvate dehydrogenase E1 component: BJL86_1287.
2) 2-(alpha-Hydroxyethyl)thiamine diphosphate + Enzyme N6-(lipoyl)lysine <=> [Dihydrolipoyllysine-residue acetyltransferase] S-acetyldihydrolipoyllysine + Thiamin diphosphate (R03270, EC 1.2.4.1). Catalysed by pyruvate dehydrogenase E1 component: BJL86_1287.
3) [Dihydrolipoyllysine-residue acetyltransferase] S-acetyldihydrolipoyllysine <=> Acetyl-CoA + Enzyme N6-(dihydrolipoyl)lysine. Acetyl-CoA + Enzyme N6-(dihydrolipoyl)lysine <=> CoA + [Dihydrolipoyllysine-residue acetyltransferase] S-acetyldihydrolipoyllysine (R02569, EC 2.3.1.12). Catalysed by pyruvate dehydrogenase E2 component (dihydrolipoyllysine-residue acetyltransferase): BJL86_1332.
* Alternative to steps 1-3: Pyruvate => Acetyl-CoA. Pyruvate + CoA + NAD+ <=> Acetyl-CoA + CO2 + NADH + H+ (R00209, EC 1.2.1.104). Catalysed by pyruvate dehydrogenase E1 component: BJL86_1287; dihydrolipoyl dehydrogenase: BJL86_2760; pyruvate dehydrogenase E2 component (dihydrolipoyllysine-residue acetyltransferase): BJL86_1332. Alternatively: 2 Reduced ferredoxin + Acetyl-CoA + CO2 + 2 H+ <=> 2 Oxidized ferredoxin + Pyruvate + CoA (R01196, EC 1.2.7.11). Catalysed by 2-oxoglutarate/2-oxoacid ferredoxin oxidoreductase subunit alpha: BJL86_0579; 2-oxoglutarate/2-oxoacid ferredoxin oxidoreductase subunit beta: BJL86_0578.
4) Enzyme N6-(dihydrolipoyl)lysine <=> Enzyme N6-(lipoyl)lysine. Enzyme N6-(dihydrolipoyl)lysine + NAD+ <=> Enzyme N6-(lipoyl)lysine + NADH + H+ (R07618, EC 1.8.1.4). Catalysed by dihydrolipoyl dehydrogenase: BJL86_2760.

[Further reactions]
* beta-D-Glucose => beta-D-Glucose 6-phosphate. Polyphosphate + beta-D-Glucose <=> Polyphosphate + beta-D-Glucose 6-phosphate (R02187, EC 2.7.1.63). Catalysed by polyphosphate glucokinase: BJL86_1556.
* alpha-D-Glucose 6-phosphate <=> beta-D-Glucose 6-phosphate (R02739, EC 5.3.1.9). Catalysed by glucose-6-phosphate isomerase: BJL86_2310.
* alpha-D-Glucose 6-phosphate <=> beta-D-Fructose 6-phosphate (R02740, EC 5.3.1.9). Catalysed by glucose-6-phosphate isomerase: BJL86_2310.
* D-Fructose 6-phosphate <=> D-Fructose 1,6-bisphosphate. Diphosphate + D-Fructose 6-phosphate <=> Orthophosphate + D-Fructose 1,6-bisphosphate (R00764, EC 2.7.1.90). Catalysed by ATP-dependent phosphofructokinase / diphosphate-dependent phosphofructokinase: BJL86_1955.
* Acetate => Acetyl-CoA. ATP + Acetate + CoA <=> AMP + Diphosphate + Acetyl-CoA (R00235, EC 6.2.1.1). Catalysed by acetyl-CoA synthetase: BJL86_0531, BJL86_0766.
* Acetaldehyde <=> Acetate. Acetaldehyde + NAD+ + H2O <=> Acetate + NADH + H+ (R00710, EC 1.2.1.3). Catalysed by aldehyde dehydrogenase (NAD+): BJL86_0405, BJL86_0939, BJL86_2464.
* Acetaldehyde <=> Acetate. Acetaldehyde + NADP+ + H2O <=> Acetate + NADPH + H+ (R00711, EC 1.2.1.-). Catalysed by aldehyde dehydrogenase: BJL86_0833.
* Ethanol <=> Acetaldehyde. Ethanol + NADP+ <=> Acetaldehyde + NADPH + H+ (R00746, EC 1.1.1.2). Catalysed by alcohol dehydrogenase (NADP+): BJL86_3003.
* D-Glucose 1-phosphate => alpha-D-Glucose. D-Glucose 1-phosphate + H2O <=> alpha-D-Glucose + Orthophosphate (R00947, EC 3.1.3.10). Catalysed by glucose-1-phosphatase: BJL86_0063.

This pathway is Glycolysis / Gluconeogenesis - Dietzia timorensis.
KEGG pathway dtm00010
Class: Metabolism > Carbohydrate metabolism

[Modules complete in this genome]
* Glycolysis, core module involving three-carbon compounds (M00002)
* Gluconeogenesis, oxaloacetate => fructose-6P (M00003)
* Glycolysis (Embden-Meyerhof pathway), glucose => pyruvate (M00001)
* Pyruvate oxidation, pyruvate => acetyl-CoA (M00307)
